L-kynurenine degradation in Microbacterium ulmi

Class: Amino-acid degradation. Proteins placed by automatic annotation (unreviewed entries).

Sub-pathway: L-alanine and anthranilate from L-kynurenine
Step 1 of 1: kynureninase (EC 3.7.1.3). Genes: HLA99_05515 (A0A7Y2LYW1)
  L-kynurenine + H2O = anthranilate + L-alanine + H(+) [RHEA:16813]
  3-hydroxy-L-kynurenine + H2O = 3-hydroxyanthranilate + L-alanine + H(+) [RHEA:25143]
